Autophagy - other - Lucilia cuprina (Australian sheep blowfly)
KEGG pathway lcq04136
Organism: Lucilia cuprina (Australian sheep blowfly) (Eukaryotes > Animals > Insects > Diptera)
Projected from a reference pathway through KEGG orthologs, so not all of it need apply to this organism.
Class: Cellular Processes > Transport and catabolism

Autophagy is a degradative pathway for the removal of cytoplasmic materials in eukaryotic cells, and is characterized by the formation of a double-membrane structure called the autophagosome, either in a housekeeping capacity or during stress and senescence. The process of autophagy could be divided into several stages: induction, vesicle nucleation, elongation and closure, and fusion and digestion. Most essential autophagic machineries are conserved throughout eukaryotes (see map04140 for animals and map04138 for fungi). This map is for other eukaryotes including plants and protists, where autophagy related genes (ATGs) play similar roles in the life cycle. However, autophagy has been relatively less studied in lower eukaryotes.

Interactions and regulation (reference wiring, genes placed by orthology)
- raptor binds Tor.
- Tor binds Lst8.
- The complex of raptor + Tor + Lst8 inhibits the complex of Atg1 + 111684618 [ATG13] + Atg101 by phosphorylation.
- The complex of raptor + Tor + Lst8 activates Tap42.
- Tap42 activates mts.
- mts inhibits the complex of Atg1 + 111684618 [ATG13] + Atg101 by dephosphorylation.
- Atg1 activates 111684618 [ATG13].
- 111684618 [ATG13] binds Atg101.
- Pi3K59F activates 1-Phosphatidyl-D-myo-inositol by phosphorylation.
- Atg10 activates Atg12.
- Atg5 binds Atg12.
- Atg16 binds the complex of Atg12 + Atg5.
- The complex of Atg16 + Atg12 + Atg5 indirectly activates Atg8a.
- The complex of Atg16 + Atg12 + Atg5 activates Atg3.
- Atg3 activates Atg8a.
- Atg4b/Atg4a activates Atg8a.
- Atg4b/Atg4a inhibits the complex of Atg8a + Phosphatidylethanolamine.
- Atg7 activates Atg12 and Atg8a.

Genes
- raptor (111677467): regulatory-associated protein of mTOR [K07204]
- Tor (111683351): serine/threonine-protein kinase Tor isoform X1 [K07203; EC 2.7.11.1]
- Lst8 (111691219): protein LST8 homolog [K08266]
- Atg1 (111683141): serine/threonine-protein kinase unc-51 [K08269; EC 2.7.11.1]
- 111684618: autophagy-related protein 13 homolog [K08331]
- Atg101 (111676029): autophagy-related protein 101 [K19730]
- Tap42 (111681316): immunoglobulin-binding protein 1 [K17606]
- mts (111680733): serine/threonine-protein phosphatase PP2A [K04382; EC 3.1.3.16]
- Atg9 (111679105): autophagy-related protein 9A [K17907]
- 111680345: autophagy-related protein 2 homolog A [K17906]
- Atg18a (111689616): WD repeat domain phosphoinositide-interacting protein 2 isoform X1 [K17908]
- 111687393: WD repeat domain phosphoinositide-interacting protein 2 isoform X1 [K17908]
- Atg6 (111687145): beclin-1-like protein [K08334]
- Pi3K59F (111677355): phosphatidylinositol 3-kinase catalytic subunit type 3 [K00914; EC 2.7.1.137]
- Vps15 (111682634): phosphoinositide 3-kinase regulatory subunit 4 [K08333; EC 2.7.11.1]
- Atg12 (111685366): autophagy protein 12-like [K08336]
- Atg5 (111687638): autophagy protein 5 [K08339]
- Atg16 (111683416): autophagy-related protein 16 isoform X1 [K17890]
- Atg7 (111684868): ubiquitin-like modifier-activating enzyme ATG7 [K08337]
- Atg10 (111689686): ubiquitin-like-conjugating enzyme ATG10 [K17888]
- Atg3 (111681918): ubiquitin-like-conjugating enzyme ATG3 [K08343]
- Atg8a (111685188): gamma-aminobutyric acid receptor-associated protein [K08341]
- Atg4b (111679667): cysteine protease ATG4C isoform X1 [K08342; EC 3.4.22.-]
- Atg4a (111680547): cysteine protease ATG4B isoform X1 [K08342; EC 3.4.22.-]

Compounds on the reference map, across all species
Phosphatidylethanolamine; 1-Phosphatidyl-D-myo-inositol; 1-Phosphatidyl-1D-myo-inositol 3-phosphate
